Organism: Populus trichocarpa
Source: MapMan bin assignment (PLAZA 5.0)

Subgroup 1 (3):
LOC7483076 LOC7483077 LOC7492112

Regulatory diphthamide-modification (11):
LOC7497652, LOC7458065, LOC7469936, LOC7490655, LOC18104917, LOC18100150, LOC18097847, LOC7487187, LOC7491070, LOC18104732, LOC7487708

MapMan bin: Protein biosynthesis > translation elongation > eEF2 mRNA-translocation factor activity
Identifier: 17.5.2
Parent bin: Protein biosynthesis > translation elongation
Child terms with annotated genes: Protein biosynthesis > translation elongation > eEF2 mRNA-translocation factor activity > mRNA-translocation factor (eEF2) (3); Protein biosynthesis > translation elongation > eEF2 mRNA-translocation factor activity > regulatory eEF2 diphthamide-modification (11)
